EMBL GEMs Paenibacillus naphthalenovorans 32O Y: Pentose phosphate pathway
Organism: Paenibacillus naphthalenovorans 32O Y
12 reactions and 14 genes.
The model file names no subsystems; reactions are grouped by the subsystem or pathway that their identifiers have in BiGG, VMH, KEGG or MetaCyc, so a group may be only a fragment of its pathway.

reaction | equation | compartment | EC | gene rule | PMID
EDA: 2-dehydro-3-deoxy-phosphogluconate aldolase | 2-Dehydro-3-deoxy-D-gluconate 6-phosphate → Glyceraldehyde 3-phosphate + Pyruvate | cytosol | 4.1.2.55 | WP_062407068.1 or WP_062409926.1 | -
TALA: Transaldolase | Glyceraldehyde 3-phosphate + Sedoheptulose 7-phosphate ⇌ D-Erythrose 4-phosphate + D-Fructose 6-phosphate | cytosol | 2.2.1.2 | WP_062407143.1 | -
FBA3: Sedoheptulose 1,7-bisphosphate D-glyceraldehyde-3-phosphate-lyase | Sedoheptulose 1,7-bisphosphate ⇌ Dihydroxyacetone phosphate + D-Erythrose 4-phosphate | cytosol | 4.1.2.13 | - | -
TKT2: Transketolase | D-Erythrose 4-phosphate + D-Xylulose 5-phosphate ⇌ D-Fructose 6-phosphate + Glyceraldehyde 3-phosphate | cytosol | 2.2.1.1 | WP_082660880.1 | -
TKT1: Transketolase | Alpha-D-Ribose 5-phosphate + D-Xylulose 5-phosphate ⇌ Glyceraldehyde 3-phosphate + Sedoheptulose 7-phosphate | cytosol | 2.2.1.1 | WP_082660880.1 | -
PFK_3: Phosphofructokinase (s7p) | ATP + Sedoheptulose 7-phosphate → ADP + H+ + Sedoheptulose 1,7-bisphosphate | cytosol | 2.7.1.11 | WP_054819022.1 | -
G6PDH2r: Glucose 6-phosphate dehydrogenase | D-Glucose 6-phosphate + NADP+ ⇌ 6-phospho-D-glucono-1,5-lactone + H+ + NADPH | cytosol | 1.1.1.49 | WP_062409631.1 | -
PGL: 6-phosphogluconolactonase | 6-phospho-D-glucono-1,5-lactone + H2O → 6-Phospho-D-gluconate + H+ | cytosol | 3.1.1.31 | WP_062410769.1 | -
GND: Phosphogluconate dehydrogenase | 6-Phospho-D-gluconate + NADP+ → CO2 + NADPH + D-Ribulose 5-phosphate | cytosol | 1.1.1.44 | WP_062406660.1 or WP_062407809.1 | -
RPE: Ribulose 5-phosphate 3-epimerase | D-Ribulose 5-phosphate ⇌ D-Xylulose 5-phosphate | cytosol | 5.1.3.1 | WP_054818940.1 | -
RPI: Ribose-5-phosphate isomerase | Alpha-D-Ribose 5-phosphate ⇌ D-Ribulose 5-phosphate | cytosol | 5.3.1.6 | WP_062406845.1 or WP_062407216.1 or WP_062410174.1 | -
G6PI: Glucose 6 phosphate isomerase | D-Glucose 6-phosphate ⇌ Beta D glucose 6 phosphate | cytosol | 5.3.1.9 | WP_054818174.1 | -

Genes: WP_062407068.1, WP_062409926.1, WP_062409631.1, WP_054818174.1, WP_062406660.1, WP_062407809.1, WP_054819022.1, WP_062410769.1, WP_054818940.1, WP_062406845.1, WP_062407216.1, WP_062410174.1, WP_062407143.1, WP_082660880.1